A KEGG organism pathway
Organism: Paenarthrobacter ureafaciens (Prokaryotes > Bacteria > Actinomycetota > Paenarthrobacter)
Projected from a reference pathway through KEGG orthologs, so not all of it need apply to this organism.

Reactions
Acetyl phosphate <=> Acetate. ATP + Acetate <=> ADP + Acetyl phosphate (R00315, EC 2.7.2.1). Catalysed by acetate kinase: FV140_09855.
L-Glutamate => 2-Oxoglutarate. L-Glutamate + NAD+ + H2O <=> 2-Oxoglutarate + Ammonia + NADH + H+ (R00243, EC 1.4.1.2). Catalysed by glutamate dehydrogenase: FV140_02265, FV140_14755.
Taurine => 5-L-Glutamyl-taurine. (5-L-Glutamyl)-peptide + Taurine <=> Peptide + 5-L-Glutamyl-taurine (R01687, EC 2.3.2.2). Catalysed by gamma-glutamyltranspeptidase / glutathione hydrolase: ggt (FV140_18260).
L-Alanine <=> Pyruvate. L-Alanine + NAD+ + H2O <=> Pyruvate + Ammonia + NADH + H+ (R00396, EC 1.4.1.1). Catalysed by alanine dehydrogenase: ald (FV140_20100).

Name of this pathway: Taurine and hypotaurine metabolism - Paenarthrobacter ureafaciens
KEGG pathway pue00430
Class: Metabolism > Metabolism of other amino acids
